Carnitine biosynthesis in Anabas testudineus

Class: Amine and polyamine biosynthesis. Proteins placed by automatic annotation (unreviewed entries).

Member: trimethyllysine dioxygenase (EC 1.14.11.8). Genes: TMLHE (A0A3Q1HYG6)
  N(6),N(6),N(6)-trimethyl-L-lysine + 2-oxoglutarate + O2 = (3S)-3-hydroxy-N(6),N(6),N(6)-trimethyl-L-lysine + succinate + CO2 [RHEA:14181]
Member: gamma-butyrobetaine dioxygenase (EC 1.14.11.1). Genes: BBOX1 (A0A3Q1JBM2)
  4-(trimethylamino)butanoate + 2-oxoglutarate + O2 = carnitine + succinate + CO2 [RHEA:24028]
